Tricarboxylic acid cycle in Escherichia fergusonii ATCC 35469

Class: Carbohydrate metabolism. Proteins placed by automatic annotation (unreviewed entries).

Sub-pathway: isocitrate from oxaloacetate
Step 1 of 2: citrate synthase (unknown stereospecificity) (EC 2.3.3.16); citrate (Si)-synthase (EC 2.3.3.1). Genes: gltA (EFER_2394, B7LKP8)
  oxaloacetate + acetyl-CoA + H2O = citrate + CoA + H(+) [RHEA:16845]
Step 1 of 2: citrate synthase (unknown stereospecificity) (EC 2.3.3.16); citrate (Si)-synthase (EC 2.3.3.1); 2-methylcitrate synthase (EC 2.3.3.5). Genes: prpC (EFER_2659, B7LMM1)
  oxaloacetate + acetyl-CoA + H2O = citrate + CoA + H(+) [RHEA:16845]
  propanoyl-CoA + oxaloacetate + H2O = (2S,3S)-2-methylcitrate + CoA + H(+) [RHEA:23780]
Step 2 of 2: aconitate hydratase (EC 4.2.1.3). Genes: acnA (EFER_1678, B7LS02)
  citrate = D-threo-isocitrate [RHEA:10336]
Step 2 of 2: aconitate hydratase (EC 4.2.1.3); 2-methylisocitrate dehydratase (EC 4.2.1.99). Genes: EFER_3669 (B7LU23), acnB (EFER_0139, B7LVY0)
  citrate = D-threo-isocitrate [RHEA:10336]
  (2S,3R)-3-hydroxybutane-1,2,3-tricarboxylate = 2-methyl-cis-aconitate + H2O [RHEA:17941]

Sub-pathway: succinate from succinyl-CoA (ligase route)
Step 1 of 1: succinate--CoA ligase (ADP-forming) (EC 6.2.1.5); succinate--CoA ligase (GDP-forming) (EC 6.2.1.4). Genes: sucD (EFER_2384, B7LKN8), sucC (EFER_2385, B7LKN9), sucC (EFER_4151, B7LL32), sucD (EFER_4152, B7LL33)
  succinate + ATP + CoA = succinyl-CoA + ADP + phosphate [RHEA:17661]
  GTP + succinate + CoA = succinyl-CoA + GDP + phosphate [RHEA:22120]

Sub-pathway: fumarate from succinate (eukaryal route)
Step 1 of 1: succinate dehydrogenase (EC 1.3.5.1). Genes: sdhA (EFER_2389, B7LKP3)
  a quinone + succinate = fumarate + a quinol [RHEA:40523]

Sub-pathway: (S)-malate from fumarate
Step 1 of 1: fumarate hydratase (EC 4.2.1.2). Genes: fumC (EFER_1426, B7LQQ3)
  (S)-malate = fumarate + H2O [RHEA:12460]

Not placed at a step:
Other members. Genes: sdhD (EFER_2390, B7LKP4)
